Organism: Glycine max
Source: MapMan bin assignment (MapMan store resource 533)

Genes assigned to this bin (1):
- LOC100306452 (NADH dehydrogenase [ubiquinone] 1 beta subcomplex subunit 3-B)

MapMan bin: Cellular respiration > oxidative phosphorylation > NADH dehydrogenase complex > non-core modules > beta subcomplex > component NDUFB3/B12
Identifier: 2.4.1.4.2.3
Parent bin: Cellular respiration > oxidative phosphorylation > NADH dehydrogenase complex > non-core modules > beta subcomplex
